A KEGG organism pathway
Organism: Photinus pyralis (common eastern firefly) (Eukaryotes > Animals > Insects > Coleoptera)
Genes are placed on KEGG's reference pathway by orthology. The organism may not use every step.

Reactions
  1D-myo-Inositol 3-phosphate => myo-Inositol. 1D-myo-Inositol 3-phosphate + H2O <=> myo-Inositol + Orthophosphate (R01187, EC 3.1.3.25). Catalysed by myo-inositol-1(or 4)-monophosphatase: 116172979.
  myo-Inositol + CDP-diacylglycerol => 1-Phosphatidyl-D-myo-inositol. CDP-diacylglycerol + myo-Inositol <=> CMP + 1-Phosphatidyl-D-myo-inositol (R01802, EC 2.7.8.11). Catalysed by CDP-diacylglycerol--inositol 3-phosphatidyltransferase: 116162314.
  1-Phosphatidyl-D-myo-inositol => 1,2-Diacyl-sn-glycerol + Inositol 1-phosphate. 1-Phosphatidyl-D-myo-inositol + H2O <=> Inositol 1-phosphate + 1,2-Diacyl-sn-glycerol (R03332, EC 3.1.4.11). Catalysed by phosphatidylinositol phospholipase C, gamma-1: sl (116173773); phosphatidylinositol phospholipase C, beta: 116164018, norpA (116169891), Plc21C (116178166).
  Inositol 1-phosphate => myo-Inositol. Inositol 1-phosphate + H2O <=> myo-Inositol + Orthophosphate (R01185, EC 3.1.3.25). Catalysed by myo-inositol-1(or 4)-monophosphatase: 116172979.
  1,2-Diacyl-sn-glycerol => Phosphatidate. ATP + 1,2-Diacyl-sn-glycerol <=> ADP + Phosphatidate (R02240, EC 2.7.1.107). Catalysed by diacylglycerol kinase (ATP): Dgk (116159732), rdgA (116163841), 116171259, Dgkepsilon (116177753), 116181662.
  Phosphatidate => CDP-diacylglycerol. CTP + Phosphatidate <=> Diphosphate + CDP-diacylglycerol (R01799, EC 2.7.7.41). Catalysed by phosphatidate cytidylyltransferase: 116171147.
  1-Phosphatidyl-D-myo-inositol => 1-Phosphatidyl-1D-myo-inositol 4-phosphate. ATP + 1-Phosphatidyl-D-myo-inositol <=> ADP + 1-Phosphatidyl-1D-myo-inositol 4-phosphate (R03361, EC 2.7.1.67). Catalysed by phosphatidylinositol 4-kinase A: Pi4KIIIalpha (116162503); phosphatidylinositol 4-kinase type 2: Pi4KIIalpha (116170893); phosphatidylinositol 4-kinase B: fwd (116164522).
  1-Phosphatidyl-1D-myo-inositol 4-phosphate => 1-Phosphatidyl-D-myo-inositol 4,5-bisphosphate. ATP + 1-Phosphatidyl-1D-myo-inositol 4-phosphate <=> ADP + 1-Phosphatidyl-D-myo-inositol 4,5-bisphosphate (R03469, EC 2.7.1.68). Catalysed by 1-phosphatidylinositol-4-phosphate 5-kinase: PIP4K (116161193), 116173236.
  1-Phosphatidyl-D-myo-inositol 4,5-bisphosphate => D-myo-Inositol 1,4,5-trisphosphate + 1,2-Diacyl-sn-glycerol. 1-Phosphatidyl-D-myo-inositol 4,5-bisphosphate + H2O <=> D-myo-Inositol 1,4,5-trisphosphate + 1,2-Diacyl-sn-glycerol (R03435, EC 3.1.4.11). Catalysed by phosphatidylinositol phospholipase C, gamma-1: sl; phosphatidylinositol phospholipase C, beta: 116164018, norpA, Plc21C.
  D-myo-Inositol 1,4,5-trisphosphate => 1D-myo-Inositol 1,4-bisphosphate. D-myo-Inositol 1,4,5-trisphosphate + H2O <=> 1D-myo-Inositol 1,4-bisphosphate + Orthophosphate (R03394, EC 3.1.3.56). Catalysed by inositol polyphosphate 5-phosphatase INPP5A: 5PtaseI (116175816).
  1D-myo-Inositol 1,4-bisphosphate => myo-Inositol 4-phosphate. 1D-myo-Inositol 1,3,4-trisphosphate + H2O <=> D-myo-Inositol 3,4-bisphosphate + Orthophosphate (R03427, EC 3.1.3.57). Catalysed by inositol polyphosphate 1-phosphatase: Ipp (116163408).
  myo-Inositol 4-phosphate => myo-Inositol. myo-Inositol 4-phosphate + H2O <=> myo-Inositol + Orthophosphate (R01186, EC 3.1.3.25). Catalysed by myo-inositol-1(or 4)-monophosphatase: 116172979.
  D-myo-Inositol 1,4,5-trisphosphate => 1D-myo-Inositol 1,3,4,5-tetrakisphosphate. ATP + D-myo-Inositol 1,4,5-trisphosphate <=> ADP + 1D-myo-Inositol 1,3,4,5-tetrakisphosphate (R03433, EC 2.7.1.127). Catalysed by 1D-myo-inositol-triphosphate 3-kinase: IP3K2 (116169581), IP3K1 (116176045).
  1D-myo-Inositol 1,3,4,5-tetrakisphosphate => 1D-myo-Inositol 1,3,4-trisphosphate. 1D-myo-Inositol 1,3,4,5-tetrakisphosphate + H2O <=> 1D-myo-Inositol 1,3,4-trisphosphate + Orthophosphate (R03430, EC 3.1.3.56). Catalysed by inositol polyphosphate 5-phosphatase INPP5A: 5PtaseI.
  1D-myo-Inositol 1,3,4-trisphosphate => D-myo-Inositol 3,4-bisphosphate. 1D-myo-Inositol 1,4-bisphosphate + H2O <=> myo-Inositol 4-phosphate + Orthophosphate (R03393, EC 3.1.3.57). Catalysed by inositol polyphosphate 1-phosphatase: Ipp.
  1D-myo-Inositol 1,3,4-trisphosphate => 1D-myo-Inositol 1,3,4,6-tetrakisphosphate. ATP + 1D-myo-Inositol 1,3,4-trisphosphate <=> ADP + 1D-myo-Inositol 1,3,4,6-tetrakisphosphate (R03429, EC 2.7.1.159). Catalysed by inositol-1,3,4-trisphosphate 5/6-kinase / inositol-tetrakisphosphate 1-kinase: 116168817.
  1D-myo-Inositol 1,3,4,6-tetrakisphosphate => 1D-myo-Inositol 1,3,4,5,6-pentakisphosphate. ATP + 1D-myo-Inositol 1,3,4,6-tetrakisphosphate <=> ADP + 1D-myo-Inositol 1,3,4,5,6-pentakisphosphate (R03478, EC 2.7.1.140). Catalysed by inositol-polyphosphate multikinase: Ipk2 (116177684).
  1D-myo-Inositol 1,3,4,5,6-pentakisphosphate => Phytic acid. Phytic acid + ADP <=> 1D-myo-Inositol 1,3,4,5,6-pentakisphosphate + ATP (R05202, EC 2.7.1.158). Catalysed by inositol-pentakisphosphate 2-kinase: Ipk1 (116177274).
  Phytic acid => 1-Diphosinositol pentakisphosphate. ATP + Phytic acid <=> ADP + 1-Diphosinositol pentakisphosphate (R05799, EC 2.7.4.24). Catalysed by inositol-hexakisphosphate/diphosphoinositol-pentakisphosphate 1-kinase: l(1)G0196 (116158634).
  1-Diphosinositol pentakisphosphate => 1D-myo-Inositol 1,5-bis(diphosphate) 2,3,4,6-tetrakisphosphate. ATP + 1-Diphosinositol pentakisphosphate <=> ADP + 1D-myo-Inositol 1,5-bis(diphosphate) 2,3,4,6-tetrakisphosphate (R10548, EC 2.7.4.21). Catalysed by inositol-hexakisphosphate 5-kinase: Ip6k (116182324).
  Phytic acid => 5-PP-InsP5. ATP + Phytic acid <=> ADP + 5-PP-InsP5 (R09087, EC 2.7.4.21). Catalysed by inositol-hexakisphosphate 5-kinase: Ip6k.
  5-PP-InsP5 => 1D-myo-Inositol 1,5-bis(diphosphate) 2,3,4,6-tetrakisphosphate. ATP + 5-PP-InsP5 <=> ADP + 1D-myo-Inositol 1,5-bis(diphosphate) 2,3,4,6-tetrakisphosphate (R08964, EC 2.7.4.24). Catalysed by inositol-hexakisphosphate/diphosphoinositol-pentakisphosphate 1-kinase: l(1)G0196.
  1D-myo-Inositol 1,3,4-trisphosphate => D-myo-Inositol 1,3-bisphosphate. 1D-myo-Inositol 1,3,4-trisphosphate + H2O <=> D-myo-Inositol 1,3-bisphosphate + Orthophosphate (R10950, EC 3.1.3.66). Catalysed by inositol polyphosphate-4-phosphatase: 116173230.
  1D-myo-Inositol 1,3,4,5-tetrakisphosphate => 1D-myo-Inositol 1,3,4,5,6-pentakisphosphate. ATP + 1D-myo-Inositol 1,3,4,5-tetrakisphosphate <=> ADP + 1D-myo-Inositol 1,3,4,5,6-pentakisphosphate (R10953, EC 2.7.1.151). Catalysed by inositol-polyphosphate multikinase: Ipk2.
  D-myo-Inositol 1,4,5-trisphosphate => 1D-myo-Inositol 1,4,5,6-tetrakisphosphate. ATP + D-myo-Inositol 1,4,5-trisphosphate <=> ADP + 1D-myo-Inositol 1,4,5,6-tetrakisphosphate (R05800, EC 2.7.1.151). Catalysed by inositol-polyphosphate multikinase: Ipk2.
  1D-myo-Inositol 1,4,5,6-tetrakisphosphate => 1D-myo-Inositol 1,3,4,5,6-pentakisphosphate. ATP + 1D-myo-Inositol 1,4,5,6-tetrakisphosphate <=> ADP + 1D-myo-Inositol 1,3,4,5,6-pentakisphosphate (R05801, EC 2.7.1.151). Catalysed by inositol-polyphosphate multikinase: Ipk2.
  1-Phosphatidyl-D-myo-inositol 4,5-bisphosphate => 1-Phosphatidyl-1D-myo-inositol 4-phosphate. 1-Phosphatidyl-D-myo-inositol 4,5-bisphosphate + H2O <=> 1-Phosphatidyl-1D-myo-inositol 4-phosphate + Orthophosphate (R04404, EC 3.1.3.36). Catalysed by inositol polyphosphate 5-phosphatase INPP5B/F: Ocrl (116176647); inositol polyphosphate 5-phosphatase INPP5E: 116174419; synaptojanin: 116165504.
  1-Phosphatidyl-1D-myo-inositol 4-phosphate => 1-Phosphatidyl-1D-myo-inositol 3,4-bisphosphate. ATP + 1-Phosphatidyl-1D-myo-inositol 4-phosphate <=> ADP + 1-Phosphatidyl-1D-myo-inositol 3,4-bisphosphate (R05795, EC 2.7.1.154). Catalysed by phosphatidylinositol-4-phosphate 3-kinase: Pi3K68D (116164460); phosphoinositide-3-kinase regulatory subunit alpha/beta/delta: Pi3K21B (116166071).
  1-Phosphatidyl-1D-myo-inositol 3,4-bisphosphate => 1-Phosphatidyl-1D-myo-inositol 3-phosphate. D-myo-Inositol 3,4-bisphosphate + H2O <=> 1D-myo-Inositol 3-phosphate + Orthophosphate (R04372, EC 3.1.3.66). Catalysed by inositol polyphosphate-4-phosphatase: 116173230.
  1-Phosphatidyl-1D-myo-inositol 3-phosphate => 1-Phosphatidyl-D-myo-inositol. 1-Phosphatidyl-1D-myo-inositol 3-phosphate + H2O <=> 1-Phosphatidyl-D-myo-inositol + Orthophosphate (R03363, EC 3.1.3.67). Catalysed by phosphatidylinositol-3,4,5-trisphosphate 3-phosphatase and dual-specificity protein phosphatase PTEN: Pten (116173284).
  1-Phosphatidyl-D-myo-inositol => 1-Phosphatidyl-1D-myo-inositol 3-phosphate. ATP + 1-Phosphatidyl-D-myo-inositol <=> ADP + 1-Phosphatidyl-1D-myo-inositol 3-phosphate (R03362, EC 2.7.1.137, 2.7.1.154). Catalysed by phosphatidylinositol 3-kinase: Pi3K59F (116163678); phosphatidylinositol-4-phosphate 3-kinase: Pi3K68D; phosphoinositide-3-kinase regulatory subunit alpha/beta/delta: Pi3K21B.
  1-Phosphatidyl-1D-myo-inositol 3-phosphate => 1-Phosphatidyl-1D-myo-inositol 3,5-bisphosphate. ATP + 1-Phosphatidyl-1D-myo-inositol 3-phosphate <=> ADP + 1-Phosphatidyl-1D-myo-inositol 3,5-bisphosphate (R05802, EC 2.7.1.150). Catalysed by 1-phosphatidylinositol-3-phosphate 5-kinase: 116173420, 116174170.
  1-Phosphatidyl-1D-myo-inositol 3,5-bisphosphate => 1-Phosphatidyl-1D-myo-inositol 5-phosphate. 1-Phosphatidyl-1D-myo-inositol 3,5-bisphosphate + H2O <=> 1-Phosphatidyl-1D-myo-inositol 5-phosphate + Orthophosphate (R10928, EC 3.1.3.95). Catalysed by myotubularin-related protein 1/2: mtm (116167437); myotubularin-related protein 3/4: 116161002; myotubularin-related protein 6/7/8: Mtmr6 (116174959); myotubularin-related protein 14: EDTP (116165661).
  1-Phosphatidyl-1D-myo-inositol 5-phosphate => 1-Phosphatidyl-D-myo-inositol 4,5-bisphosphate. ATP + 1-Phosphatidyl-1D-myo-inositol 5-phosphate <=> ADP + 1-Phosphatidyl-D-myo-inositol 4,5-bisphosphate (R05803, EC 2.7.1.149). Catalysed by 1-phosphatidylinositol-5-phosphate 4-kinase: PIP4K.
  1-Phosphatidyl-D-myo-inositol 4,5-bisphosphate => Phosphatidylinositol-3,4,5-trisphosphate. ATP + 1-Phosphatidyl-D-myo-inositol 4,5-bisphosphate <=> ADP + Phosphatidylinositol-3,4,5-trisphosphate (R04545, EC 2.7.1.153). Catalysed by phosphatidylinositol-4,5-bisphosphate 3-kinase catalytic subunit alpha/beta/delta: Pi3K92E (116175889); phosphoinositide-3-kinase regulatory subunit alpha/beta/delta: Pi3K21B.
  Phosphatidylinositol-3,4,5-trisphosphate => 1-Phosphatidyl-D-myo-inositol 4,5-bisphosphate. Phosphatidylinositol-3,4,5-trisphosphate + H2O <=> 1-Phosphatidyl-D-myo-inositol 4,5-bisphosphate + Orthophosphate (R04513, EC 3.1.3.67). Catalysed by phosphatidylinositol-3,4,5-trisphosphate 3-phosphatase and dual-specificity protein phosphatase PTEN: Pten.
  1-Phosphatidyl-D-myo-inositol 4,5-bisphosphate => 1-Phosphatidyl-1D-myo-inositol 5-phosphate. 1-Phosphatidyl-D-myo-inositol 4,5-bisphosphate + H2O <=> 1-Phosphatidyl-1D-myo-inositol 5-phosphate + Orthophosphate (R08981, EC 3.1.3.78). Catalysed by phosphatidylinositol-4,5-bisphosphate 4-phosphatase: 116174180.
  Phosphatidylinositol-3,4,5-trisphosphate => 1-Phosphatidyl-1D-myo-inositol 3,4-bisphosphate. Phosphatidylinositol-3,4,5-trisphosphate + H2O <=> 1-Phosphatidyl-1D-myo-inositol 3,4-bisphosphate + Orthophosphate (R09827, EC 3.1.3.36). Catalysed by inositol polyphosphate 5-phosphatase INPP5B/F: Ocrl; inositol polyphosphate 5-phosphatase INPP5E: 116174419; synaptojanin: 116165504.
  1-Phosphatidyl-1D-myo-inositol 4-phosphate => 1,2-Diacyl-sn-glycerol + 1D-myo-Inositol 1,4-bisphosphate. 1-Phosphatidyl-1D-myo-inositol 4-phosphate + H2O <=> 1D-myo-Inositol 1,4-bisphosphate + 1,2-Diacyl-sn-glycerol (R10952, EC 3.1.4.11). Catalysed by phosphatidylinositol phospholipase C, gamma-1: sl; phosphatidylinositol phospholipase C, beta: 116164018, norpA, Plc21C.
  1-Phosphatidyl-1D-myo-inositol 4-phosphate => 1-Phosphatidyl-D-myo-inositol. 1-Phosphatidyl-1D-myo-inositol 4-phosphate + H2O <=> 1-Phosphatidyl-D-myo-inositol + Orthophosphate (R11680, EC 3.1.3.-). Catalysed by phosphatidylinositol 4-phosphatase: sp3 (116175841).
  1-Phosphatidyl-D-myo-inositol => 1-Phosphatidyl-1D-myo-inositol 5-phosphate. ATP + 1-Phosphatidyl-D-myo-inositol <=> ADP + 1-Phosphatidyl-1D-myo-inositol 5-phosphate (R10951, EC 2.7.1.150). Catalysed by 1-phosphatidylinositol-3-phosphate 5-kinase: 116173420, 116174170.

Other genes on the map
  116162646: calmodulin [K02183]
  116174346: calmodulin-like protein 4 [K02183]
  Eip63F-1 (116176408): calcium-binding protein E63-1 isoform X1 [K02183]
  116178093: calmodulin-like isoform X1 [K02183]
  Pkc53E (116173989): protein kinase C, brain isozyme [K02677; EC 2.7.11.13]
  Itpr (116165382): inositol 1,4,5-trisphosphate receptor isoform X1 [K04958]
  116181472: Golgi-resident PAP phosphatase [K15759; EC 3.1.3.7]

Name of this pathway: Phosphatidylinositol signaling system - Photinus pyralis (common eastern firefly)
KEGG pathway ppyr04070
Class: Environmental Information Processing > Signal transduction
